Calcium regulation in cardiac cells
Bos taurus pathway, WikiPathways WP536
This pathway was inferred from Homo sapiens pathway WP536.gpml (WP536_r139789) with a 96.0% conversion rate.
Classified as: cardiac muscle cell; calcium/calcium-mediated signaling pathway; cardiovascular system disease

Calcium is a common signaling molecule. Once it enters the cytoplasm, it exerts allosteric regulatory effects on many enzymes and proteins. Calcium can act in signal transduction after influx resulting from activation of ion channels or as a second messenger caused by indirect signal transduction pathways such as G protein-coupled receptors. Movement of calcium ions from the extracellular matrix to the cytoplasm alters membrane depolarization. This is seen in the heart, during the plateau phase of ventricular contraction. In this example, calcium acts to maintain depolarization of the heart.

Source: Wikipedia

Proteins on this pathway have targeted assays available via the CPTAC Assay Portal

How the pathway is wired:
- Ca²⁺ leads to Ca²⁺ (stimulated by (CACNA1E, CACNA1A, CACNA1B), (CACNA1S, CACNA1C, CACNA1D))
- Epinephrine binds Adrenergic receptor (ADRB1, ADRB3, ADRB2)
- Adrenergic receptor (ADRB1, ADRB3, ADRB2) leads to GNAS (inhibited by Arrestin/GRK)
- GNAS leads to (CACNA1E, CACNA1A, CACNA1B)
- GNAS leads to Adenylyl cyclases
- GNAS leads to G bg
- Adenylyl cyclases leads to cAMP (also taking part, side not shown in the drawing: ATP)
- cAMP leads to Protein kinase A
- Protein kinase A leads to (CACNA1E, CACNA1A, CACNA1B)
- Protein kinase A inhibits IP3 receptors
- Epinephrine binds Adrenergic receptor (ADRA1A, ADRA1D, ADRA1B)
- Adrenergic receptor (ADRA1A, ADRA1D, ADRA1B) leads to GNAQ (inhibited by Arrestin/GRK)
- Adrenergic receptor (ADRA1A, ADRA1D, ADRA1B) leads to G
- Na⁺ leads to G alpha i/o/z (stimulated by (CHRM4, CHRM5), (CHRM2, CHRM1, CHRM3))
- G alpha i/o/z leads to (KCNJ3, KCNJ5)
- G alpha i/o/z leads to ANXA6
- Acetylcholine binds (CHRM2, CHRM1, CHRM3)
- (CHRM4, CHRM5) leads to G bg
- (GNAQ, GNA11) leads to 2xPLCB3 complex
- 2xPLCB3 complex leads to PIP2
- PIP2 leads to IP3
- PIP2 leads to DAG
- IP3 leads to (CASQ1, CASQ2, CALR) (stimulated by (ITPR2, ITPR1, ITPR3))
- IP3 leads to IP4
- IP3 leads to IP3 receptors (dashed line)
- (CASQ1, CASQ2, CALR) leads to Ca²⁺ (stimulated by (ITPR2, ITPR1, ITPR3))
- IP4 leads to IP3 receptors
- K⁺ leads to K⁺ (catalysed by (KCNJ3, KCNJ5))
- K⁺ leads to K⁺ (with KCNB1)
- (CASQ1, CALR, Ca²⁺) <-> Ca²⁺ (also taking part, side not shown in the drawing: (CASQ1, CASQ2, CALR))
- Ca²⁺ stimulates (RYR2, RYR1, RYR3)
- (RYR2, RYR1, RYR3) leads to Ca²⁺
- STIM2 leads to ORAI1
- Ca²⁺ leads to Ca²⁺ (stimulated by ORAI1)
- FKBP1A (LOC526524) leads to FKBP12 (promoted by Protein kinase A)
- Na⁺ leads to Na⁺ (stimulated by Na+/K+ ATPase (ATP1A4, ATP1B1, FXYD2, ATP1B2, ATP1B3))
- PLN + ATP leads to PLN {P} + ADP (promoted by CaM kinase, Protein kinase A)
- Na⁺ leads to Na⁺ (stimulated by (SLC8A1, SLC8A3))
- Ca²⁺ + ATP leads to Ca²⁺ + (Pi, ADP) (stimulated by (ATP2A3, ATP2A2))
- Ca²⁺ + ATP leads to Ca²⁺ + (Pi, ADP) (stimulated by (ATP2B1, ATP2B3, ATP2B2))
- Ca²⁺ <-> Ca²⁺ (with Connexin)
- Ca²⁺ leads to Ca²⁺
- Ca²⁺ leads to Ca²⁺ (stimulated by (CACNB1, CACNB3))
- Ca²⁺ leads to Ca²⁺ (stimulated by (SLC8A1, SLC8A3))
- K⁺ leads to K⁺ (stimulated by Na+/K+ ATPase (ATP1A4, ATP1B1, FXYD2, ATP1B2, ATP1B3))
- Membrane depolarization leads to (CACNB1, CACNB3)

Also drawn, without a connecting line: Adenylyl cyclases (ADCY4, ADCY1, ADCY5, ADCY2, ADCY8, ADCY3, ADCY9, ADCY7, ADCY6); Protein kinase A (PRKACA, PRKACB, PRKAR1B, PRKAR1A, PRKAR2B, PRKAR2A); signaling; Regulators of G-protein (RGS6, RGS1, RGS20, RGS10, RGS14, RGS5, RGS18, RGS7, RGS19, RGS17, RGS16, RGS11, RGS4, RGS2, RGS9, RGS3); PKC inhibitor protein-1 (YWHAB, YWHAZ, YWHAH, SFN, YWHAE, YWHAQ, YWHAG); CaM kinase (CAMK2G, CAMK2A, CAMK4, CAMK2D, CAMK2B, CAMK1); GRK (GRK5, GRK4, GRK6); PKA Inhibitors (PKIB, PKIA, PKIG); Calmodulin (CALM1, CALM2, CALM3); beta; G (GNB4, GNB3, GNB5, GNB2, GNB1); Protein kinase C (PRKCB, PRKD1, PRKCD, PRKCE, PRKCZ, PRKCH, PRKCQ, PRKCA, PRKCG); Beta arrestin (ARRB2, ARRB1); PLN {P}; GNAI1; GNAI2; GNAI3; GNAO1; GNAZ; GJA1; GJA8; GJB1; GJA3; GJD2; GJB2; GJA4; GJA9; GJB3; GJA5; GJC2; GJB4; GJC1; GJB5; GJB6

Members (151): CACNB1, STIM2, CALM1, CAMK2G, RYR2, RGS6, ADCY4, GNG2, ADCY1, CAMK2A, PRKCB, CACNA1E, GNG13, RGS1, ATP2B1, PRKACA, GNAI2, ATP2A3, ATP2B3, GJA5, PLCB3, ADRA1A, GNB4, PLN, RGS20, GJA9, CALM2, PRKACB, RYR1, CAMK4, ADCY5, PKIB, ARRB2, RGS10, ADRA1D, ADRB1, RGS14, CACNA1S, CHRM4, CHRM2, CACNA1C, GJC1, KCNB1, ADCY2, GJA1, ITPR2, PRKAR1B, CACNA1D, CAMK2D, GNB3, CACNA1A, KCNJ3, RGS5, YWHAB, GNB5, KCNJ5, YWHAZ, YWHAH, GJA3, ITPR1, ATP2B2, GJB3, GJB4, SFN, PRKD1, GNG12, GNAQ, GNG11, PRKCD, GNG7, GJB6, GNAI3, PRKCE, RGS18, RGS7, GRK5, GNG8, PKIA, RYR3, ITPR3, ADCY8, CHRM1, RGS19, ADRA1B, CALM3, LOC526524, GJB1, GJA8, RGS17, CASQ1, ADCY3, YWHAE, ANXA6, GNA11, GNG5, ADCY9, RGS16, SLC8A1, YWHAQ, ADCY7, GNAZ, ADRB3, GJB5, CALR, RGS11, GNGT1, PRKCZ, PRKAR1A, GNB2, PKIG, RGS4, PRKCH, PRKAR2B, PRKCQ, GNG3, PRKCA, GJC2, GNB1, CASQ2, GNAO1, SLC8A3, ATP2A2, RGS2, ARRB1, GNAS, GJB2, CACNA1B, GNAI1, CHRM3, RGS9, CHRM5, CAMK2B, GJA4, GNG4, YWHAG, CAMK1, CACNB3, PRKCG, ADCY6, GRK4, PRKAR2A, ADRB2, RGS3, GJD2, GRK6, ATP1A4, ATP1B1, FXYD2, ATP1B2, ATP1B3, ORAI1

Compounds: ATP (CAS 1927-31-7), Epinephrine (HMDB0000068), Na⁺ (HMDB0000588), Acetylcholine (CAS 51-84-3), Pi (HMDB0001429), IP4 (CHEBI:16783), DAG, IP3 (Chemspider 388562), ADP (CAS 58-64-0), K⁺ (HMDB0000586), Ca²⁺ (HMDB0000464), cAMP (PubChem-compound 6076), PIP2 (HMDB0010032), ADP (HMDB0001341), Ca²⁺ (CHEBI:29108)

Diagram labels: L-type Ca²⁺ channel; M1 muscarinic receptor; Beta gamma; Repolarization; Sarcoplasmic reticulum; Cytosol; IP3 receptors; Dihydropyridine-sensitive; Na⁺/Ca²⁺ exchanger; G alpha i/o/z; Gap junctions (connexins)
Notes on components:
- ADCY4: There is no SwissProt entry for a full-length sequence in mouse. This EST is from the Affymetrix Murine6500 chip.
- ADCY5: There is no SwissProt entry for a full-length sequence in mouse. This EST is from the Affymetrix Murine6500 chip.
- DAG: DAG = aspartate-alanine-glycine
- ADCY2: There is no SwissProt entry for a full-length sequence in mouse. This EST is from the Affymetrix Murine6500 chip.
- YWHAZ: PMID: 9861170 PMID: 1317796
- PRKCE: This EST is listed on the Affymetrix Murine6500 chip. The SwissProt entry name is KPCE MOUSE.
References:
- Marks AR (2003) Calcium and the heart: a question of life and death. J Clin Invest. PMID 12618512